# Biosynthesis of various plant secondary metabolites - Petrocella atlantisensis
KEGG pathway cbar00999
Organism: Petrocella atlantisensis (Prokaryotes > Bacteria > Clostridia > Petrocella)
Projected from a reference pathway through KEGG orthologs, so not all of it need apply to this organism.
Class: Metabolism > Biosynthesis of other secondary metabolites

[Reactions]
L-Methionine => S-Adenosyl-L-methionine. Orthophosphate + Diphosphate + S-Adenosyl-L-methionine <=> ATP + L-Methionine + H2O (R00177, EC 2.5.1.6). Catalysed by S-adenosylmethionine synthetase: metK (PATL70BA_2623).
cis-beta-D-Glucosyl-2-hydroxycinnamate => cis-2-Hydroxycinnamate. cis-beta-D-Glucosyl-2-hydroxycinnamate + H2O <=> cis-2-Hydroxycinnamate + D-Glucose (R04998, EC 3.2.1.21). Catalysed by beta-glucosidase: bglA (PATL70BA_1637).
3-Dehydroshikimate => 3,5-Dehydroshikimate. 3-Dehydroshikimate + NADP+ <=> 3,5-Dehydroshikimate + NADPH + H+ (R12885, EC 1.1.1.25). Catalysed by shikimate dehydrogenase: aroE (PATL70BA_3444).
